1,2-propanediol degradation in Blautia liquoris

Class: Polyol metabolism. Proteins placed by automatic annotation (unreviewed entries).

Member: phosphate propanoyltransferase (EC 2.3.1.222). Genes: pduL (INP51_02480, A0A7M2RHX6)
  propanoyl-CoA + phosphate = propanoyl phosphate + CoA [RHEA:28046]
